# Purine metabolism - Auritidibacter ignavus
KEGG pathway aig00230
Organism: Auritidibacter ignavus (Prokaryotes > Bacteria > Actinomycetota > Auritidibacter)
Derived from the reference map by orthology, which does not show that the pathway is active here.
Only part of this genome's gene assignments is listed here.
Class: Metabolism > Nucleotide metabolism

## De novo purine biosynthesis, PRPP + glutamine => IMP (module M00048, complete in this genome)
1) 5-Phospho-alpha-D-ribose 1-diphosphate + L-Glutamine => 5-Phosphoribosylamine. 5-Phosphoribosylamine + Diphosphate + L-Glutamate <=> L-Glutamine + 5-Phospho-alpha-D-ribose 1-diphosphate + H2O (R01072, EC 2.4.2.14). Catalysed by amidophosphoribosyltransferase: purF (QDX25_05710).
2) 5-Phosphoribosylamine => 5'-Phosphoribosylglycinamide. ATP + 5-Phosphoribosylamine + Glycine <=> ADP + Orthophosphate + 5'-Phosphoribosylglycinamide (R04144, EC 6.3.4.13). Catalysed by phosphoribosylamine---glycine ligase: purD (QDX25_11700).
3) 5'-Phosphoribosylglycinamide => 5'-Phosphoribosyl-N-formylglycinamide. 10-Formyltetrahydrofolate + 5'-Phosphoribosylglycinamide <=> Tetrahydrofolate + 5'-Phosphoribosyl-N-formylglycinamide (R04325, EC 2.1.2.2). Catalysed by phosphoribosylglycinamide formyltransferase 1: purN (QDX25_06680).
4) 5'-Phosphoribosyl-N-formylglycinamide => 2-(Formamido)-N1-(5'-phosphoribosyl)acetamidine. ATP + 5'-Phosphoribosyl-N-formylglycinamide + L-Glutamine + H2O <=> ADP + Orthophosphate + 2-(Formamido)-N1-(5'-phosphoribosyl)acetamidine + L-Glutamate (R04463, EC 6.3.5.3). Catalysed by phosphoribosylformylglycinamidine synthase subunit PurS: purS (QDX25_08255); phosphoribosylformylglycinamidine synthase subunit PurQ / glutaminase: purQ (QDX25_08250); phosphoribosylformylglycinamidine synthase subunit PurL: purL (QDX25_08245).
5) 2-(Formamido)-N1-(5'-phosphoribosyl)acetamidine => Aminoimidazole ribotide. ATP + 2-(Formamido)-N1-(5'-phosphoribosyl)acetamidine <=> ADP + Orthophosphate + Aminoimidazole ribotide (R04208, EC 6.3.3.1). Catalysed by phosphoribosylformylglycinamidine cyclo-ligase: purM (QDX25_11675).
6) Aminoimidazole ribotide => 5-Carboxyamino-1-(5-phospho-D-ribosyl)imidazole. ATP + Aminoimidazole ribotide + HCO3- <=> ADP + Orthophosphate + 5-Carboxyamino-1-(5-phospho-D-ribosyl)imidazole (R07404, EC 6.3.4.18). Catalysed by 5-(carboxyamino)imidazole ribonucleotide synthase: QDX25_06135.
7) 5-Carboxyamino-1-(5-phospho-D-ribosyl)imidazole <=> 1-(5-Phospho-D-ribosyl)-5-amino-4-imidazolecarboxylate (R07405, EC 5.4.99.18). Catalysed by 5-(carboxyamino)imidazole ribonucleotide mutase: purE (QDX25_06140).
8) 1-(5-Phospho-D-ribosyl)-5-amino-4-imidazolecarboxylate <=> 1-(5'-Phosphoribosyl)-5-amino-4-(N-succinocarboxamide)-imidazole. ATP + 1-(5-Phospho-D-ribosyl)-5-amino-4-imidazolecarboxylate + L-Aspartate <=> ADP + Orthophosphate + 1-(5'-Phosphoribosyl)-5-amino-4-(N-succinocarboxamide)-imidazole (R04591, EC 6.3.2.6). Catalysed by phosphoribosylaminoimidazole-succinocarboxamide synthase: QDX25_11705.
9) 1-(5'-Phosphoribosyl)-5-amino-4-(N-succinocarboxamide)-imidazole <=> 1-(5'-Phosphoribosyl)-5-amino-4-imidazolecarboxamide. 1-(5'-Phosphoribosyl)-5-amino-4-(N-succinocarboxamide)-imidazole <=> Fumarate + 1-(5'-Phosphoribosyl)-5-amino-4-imidazolecarboxamide (R04559, EC 4.3.2.2). Catalysed by adenylosuccinate lyase: purB (QDX25_10880).
10) 1-(5'-Phosphoribosyl)-5-amino-4-imidazolecarboxamide => 1-(5'-Phosphoribosyl)-5-formamido-4-imidazolecarboxamide. 10-Formyltetrahydrofolate + 1-(5'-Phosphoribosyl)-5-amino-4-imidazolecarboxamide <=> Tetrahydrofolate + 1-(5'-Phosphoribosyl)-5-formamido-4-imidazolecarboxamide (R04560, EC 2.1.2.3). Catalysed by phosphoribosylaminoimidazolecarboxamide formyltransferase / IMP cyclohydrolase: purH (QDX25_06675).
11) 1-(5'-Phosphoribosyl)-5-formamido-4-imidazolecarboxamide <=> IMP. IMP + H2O <=> 1-(5'-Phosphoribosyl)-5-formamido-4-imidazolecarboxamide (R01127, EC 3.5.4.10). Catalysed by phosphoribosylaminoimidazolecarboxamide formyltransferase / IMP cyclohydrolase: purH.

## Guanine ribonucleotide biosynthesis, IMP => GDP,GTP (module M00050, complete in this genome)
1) IMP => Xanthosine 5'-phosphate. IMP + NAD+ + H2O <=> Xanthosine 5'-phosphate + NADH + H+ (R01130, EC 1.1.1.205). Catalysed by IMP dehydrogenase: guaB (QDX25_12585), QDX25_12590.
2) Xanthosine 5'-phosphate => GMP. ATP + Xanthosine 5'-phosphate + Ammonia <=> AMP + Diphosphate + GMP (R01230, EC 6.3.5.2). Catalysed by GMP synthase (glutamine-hydrolysing): guaA (QDX25_12610). Alternatively: ATP + Xanthosine 5'-phosphate + L-Glutamine + H2O <=> AMP + Diphosphate + GMP + L-Glutamate (R01231, EC 6.3.5.2). Catalysed by GMP synthase (glutamine-hydrolysing): guaA.
3) GMP <=> GDP. ATP + GMP <=> ADP + GDP (R00332, EC 2.7.4.8). Catalysed by guanylate kinase: gmk (QDX25_03575).
4) GDP <=> GTP. ATP + GDP <=> ADP + GTP (R00330, EC 2.7.4.6). Catalysed by nucleoside-diphosphate kinase: ndk (QDX25_01850).

## Adenine ribonucleotide biosynthesis, IMP => ADP,ATP (module M00049, complete in this genome)
1) IMP => N6-(1,2-Dicarboxyethyl)-AMP. GTP + IMP + L-Aspartate <=> GDP + Orthophosphate + N6-(1,2-Dicarboxyethyl)-AMP (R01135, EC 6.3.4.4). Catalysed by adenylosuccinate synthase: QDX25_07975.
2) N6-(1,2-Dicarboxyethyl)-AMP => AMP. N6-(1,2-Dicarboxyethyl)-AMP <=> Fumarate + AMP (R01083, EC 4.3.2.2). Catalysed by adenylosuccinate lyase: purB.
3) AMP <=> ADP. ATP + AMP <=> 2 ADP (R00127, EC 2.7.4.3). Catalysed by adenylate kinase: QDX25_12395.
4) ADP <=> ATP. ATP + NDP <=> ADP + Nucleoside triphosphate (R00331, EC 2.7.4.6). Catalysed by nucleoside-diphosphate kinase: ndk.

## Deoxyribonucleotide biosynthesis, ADP/GDP/CDP/UDP => dATP/dGTP/dCTP/dUTP (module M00053, complete in this genome)
1) ADP => dADP. dADP + Thioredoxin disulfide + H2O <=> Thioredoxin + ADP (R02017, EC 1.17.4.1). Catalysed by ribonucleoside-diphosphate reductase alpha chain: nrdE (QDX25_02265), nrdE (QDX25_09390); ribonucleoside-diphosphate reductase beta chain: nrdF (QDX25_02270), nrdF (QDX25_09395).
2) dADP <=> dATP. ATP + dADP <=> ADP + dATP (R01137, EC 2.7.4.6). Catalysed by nucleoside-diphosphate kinase: ndk.
3) New starting compound: GDP => dGDP. dGDP + Thioredoxin disulfide + H2O <=> GDP + Thioredoxin (R02019, EC 1.17.4.1). Catalysed by ribonucleoside-diphosphate reductase alpha chain: nrdE; ribonucleoside-diphosphate reductase beta chain: nrdF.
4) dGDP <=> dGTP. ATP + dGDP <=> ADP + dGTP (R01857, EC 2.7.4.6). Catalysed by nucleoside-diphosphate kinase: ndk.
5) New starting compound: CDP => dCDP. dCDP + Thioredoxin disulfide + H2O <=> Thioredoxin + CDP (R02024, EC 1.17.4.1). Catalysed by ribonucleoside-diphosphate reductase alpha chain: nrdE; ribonucleoside-diphosphate reductase beta chain: nrdF.
6) dCDP => dCTP. ATP + dCDP <=> ADP + dCTP (R02326, EC 2.7.4.6). Catalysed by nucleoside-diphosphate kinase: ndk.
7) New starting compound: UDP => dUDP. dUDP + Thioredoxin disulfide + H2O <=> Thioredoxin + UDP (R02018, EC 1.17.4.1). Catalysed by ribonucleoside-diphosphate reductase alpha chain: nrdE; ribonucleoside-diphosphate reductase beta chain: nrdF.
8) dUDP => dUTP. ATP + dUDP <=> ADP + dUTP (R02331, EC 2.7.4.6). Catalysed by nucleoside-diphosphate kinase: ndk.

## Adenine ribonucleotide degradation, AMP => Urate (module M00958, partly present)
1) AMP => IMP. Reaction R00181.
2) IMP => Inosine. IMP + H2O <=> Inosine + Orthophosphate (R01126, EC 3.1.3.5). Catalysed by 5'-nucleotidase: QDX25_05440.
3) From the substrate of step 1: AMP => Adenosine. AMP + H2O <=> Adenosine + Orthophosphate (R00183, EC 3.1.3.5). Catalysed by 5'-nucleotidase: QDX25_05440.
4) Adenosine => Inosine. Adenosine + H2O <=> Inosine + Ammonia (R01560, EC 3.5.4.4). Catalysed by adenosine deaminase: QDX25_06295; purine-nucleoside/S-methyl-5'-thioadenosine phosphorylase / adenosine deaminase: QDX25_04100.
5) Inosine <=> Hypoxanthine. Inosine + Orthophosphate <=> Hypoxanthine + alpha-D-Ribose 1-phosphate (R01863, EC 2.4.2.1). Catalysed by purine-nucleoside phosphorylase: QDX25_05570; purine-nucleoside/S-methyl-5'-thioadenosine phosphorylase / adenosine deaminase: QDX25_04100.
6) Hypoxanthine => Xanthine. Reaction R01768 or R01769.
7) Xanthine => Urate. Reaction R02103 or R02107.

## Guanine ribonucleotide degradation, GMP => Urate (module M00959, partly present)
1) GMP => Guanosine. GMP + H2O <=> Guanosine + Orthophosphate (R01227, EC 3.1.3.5). Catalysed by 5'-nucleotidase: QDX25_05440.
2) Guanosine <=> Guanine. Guanosine + Orthophosphate <=> Guanine + alpha-D-Ribose 1-phosphate (R02147, EC 2.4.2.1). Catalysed by purine-nucleoside phosphorylase: QDX25_05570; purine-nucleoside/S-methyl-5'-thioadenosine phosphorylase / adenosine deaminase: QDX25_04100.
3) Guanine => Xanthine. Guanine + H2O <=> Xanthine + Ammonia (R01676, EC 3.5.4.3). Catalysed by guanine deaminase: QDX25_09270.
4) Xanthine => Urate. Reaction R02103 or R02107.

## Further reactions
* D-Ribose 5-phosphate => 5-Phospho-alpha-D-ribose 1-diphosphate. ATP + D-Ribose 5-phosphate <=> AMP + 5-Phospho-alpha-D-ribose 1-diphosphate (R01049, EC 2.7.6.1). Catalysed by ribose-phosphate pyrophosphokinase: QDX25_05680.
* 1-(5'-Phosphoribosyl)-5-amino-4-imidazolecarboxamide <=> 5-Amino-4-imidazolecarboxyamide. 1-(5'-Phosphoribosyl)-5-amino-4-imidazolecarboxamide + Diphosphate <=> 5-Amino-4-imidazolecarboxyamide + 5-Phospho-alpha-D-ribose 1-diphosphate (R04378, EC 2.4.2.7). Catalysed by adenine phosphoribosyltransferase: QDX25_04260.
* Hypoxanthine => IMP. IMP + Diphosphate <=> Hypoxanthine + 5-Phospho-alpha-D-ribose 1-diphosphate (R01132, EC 2.4.2.8). Catalysed by hypoxanthine phosphoribosyltransferase: hpt (QDX25_08680).
* Adenine <=> Deoxyadenosine. Deoxyadenosine + Orthophosphate <=> Adenine + 2-Deoxy-D-ribose 1-phosphate (R02557, EC 2.4.2.1). Catalysed by purine-nucleoside phosphorylase: QDX25_05570.
* dAMP <=> dADP. ATP + dAMP <=> ADP + dADP (R01547, EC 2.7.4.3). Catalysed by adenylate kinase: QDX25_12395.
* dAMP <=> Deoxyadenosine. dAMP + H2O <=> Deoxyadenosine + Orthophosphate (R02088, EC 3.1.3.5). Catalysed by 5'-nucleotidase: QDX25_05440.
* Deoxyadenosine => Deoxyinosine. Deoxyadenosine + H2O <=> Deoxyinosine + Ammonia (R02556, EC 3.5.4.4). Catalysed by adenosine deaminase: QDX25_06295.
* Deoxyinosine <=> Hypoxanthine. Deoxyinosine + Orthophosphate <=> Hypoxanthine + 2-Deoxy-D-ribose 1-phosphate (R02748, EC 2.4.2.1). Catalysed by purine-nucleoside phosphorylase: QDX25_05570.
* AMP <=> Adenine. AMP + Diphosphate <=> Adenine + 5-Phospho-alpha-D-ribose 1-diphosphate (R00190, EC 2.4.2.7). Catalysed by adenine phosphoribosyltransferase: QDX25_04260.
* Adenosine <=> Adenine. Adenosine + Orthophosphate <=> Adenine + alpha-D-Ribose 1-phosphate (R01561, EC 2.4.2.1). Catalysed by purine-nucleoside phosphorylase: QDX25_05570; purine-nucleoside/S-methyl-5'-thioadenosine phosphorylase / adenosine deaminase: QDX25_04100.
* Xanthine => Xanthosine 5'-phosphate. Xanthosine 5'-phosphate + Diphosphate <=> Xanthine + 5-Phospho-alpha-D-ribose 1-diphosphate (R02142, EC 2.4.2.8). Catalysed by hypoxanthine phosphoribosyltransferase: hpt.
* Xanthosine 5'-phosphate => Xanthosine. Xanthosine 5'-phosphate + H2O <=> Xanthosine + Orthophosphate (R02719, EC 3.1.3.5). Catalysed by 5'-nucleotidase: QDX25_05440.
* Xanthosine <=> Xanthine. Xanthosine + Orthophosphate <=> Xanthine + alpha-D-Ribose 1-phosphate (R02297, EC 2.4.2.1). Catalysed by purine-nucleoside phosphorylase: QDX25_05570.
* ADP => P1,P4-Bis(5'-adenosyl)tetraphosphate. ADP + ATP <=> Orthophosphate + P1,P4-Bis(5'-adenosyl)tetraphosphate (R00126, EC 2.7.7.53). Catalysed by ATP adenylyltransferase: QDX25_02320.
* ATP => 3',5'-Cyclic AMP. ATP <=> 3',5'-Cyclic AMP + Diphosphate (R00089, EC 4.6.1.1). Catalysed by adenylate cyclase: QDX25_05525.
* 3',5'-Cyclic AMP => AMP. 3',5'-Cyclic AMP + H2O <=> AMP (R00191, EC 3.1.4.53). Catalysed by 3',5'-cyclic-AMP phosphodiesterase: QDX25_05665.
* GMP => IMP. IMP + Ammonia + NADP+ <=> GMP + NADPH + H+ (R01134, EC 1.7.1.7). Catalysed by GMP reductase: QDX25_00870.
* Guanine => GMP. GMP + Diphosphate <=> Guanine + 5-Phospho-alpha-D-ribose 1-diphosphate (R01229, EC 2.4.2.8). Catalysed by hypoxanthine phosphoribosyltransferase: hpt.
* dGTP => dGMP. dGTP + H2O <=> dGMP + Diphosphate (R01855, EC 3.6.1.-). Catalysed by XTP/dITP diphosphohydrolase: rdgB (QDX25_01100).
* dGMP <=> Deoxyguanosine. dGMP + H2O <=> Deoxyguanosine + Orthophosphate (R01968, EC 3.1.3.5). Catalysed by 5'-nucleotidase: QDX25_05440.
* dGMP <=> dGDP. ATP + dGMP <=> ADP + dGDP (R02090, EC 2.7.4.8). Catalysed by guanylate kinase: gmk.
* N6-Succino-2-amino-2'-deoxyadenylate => dZMP. N6-Succino-2-amino-2'-deoxyadenylate <=> dZMP + Fumarate (R12851, EC 4.3.2.2). Catalysed by adenylosuccinate lyase: purB.
* dZMP => dZDP. dZMP + ATP <=> dZDP + ADP (R12852, EC 2.7.4.8). Catalysed by guanylate kinase: gmk.
* dZDP => dZTP. dZDP + ATP <=> dZTP + ADP (R12853, EC 2.7.4.6). Catalysed by nucleoside-diphosphate kinase: ndk.
* Deoxyguanosine <=> Guanine. Deoxyguanosine + Orthophosphate <=> Guanine + 2-Deoxy-D-ribose 1-phosphate (R01969, EC 2.4.2.1). Catalysed by purine-nucleoside phosphorylase: QDX25_05570.
* dGTP => Deoxyguanosine. dGTP + H2O <=> Deoxyguanosine + Triphosphate (R01856, EC 3.1.5.1). Catalysed by dGTPase: QDX25_05240.
* GTP => Guanosine 3'-diphosphate 5'-triphosphate. ATP + GTP <=> AMP + Guanosine 3'-diphosphate 5'-triphosphate (R00429, EC 2.7.6.5). Catalysed by GTP diphosphokinase / guanosine-3',5'-bis(diphosphate) 3'-diphosphatase: QDX25_03790; GTP pyrophosphokinase: QDX25_09600.
* Guanosine 3'-diphosphate 5'-triphosphate <=> Guanosine 3',5'-bis(diphosphate). Guanosine 3'-diphosphate 5'-triphosphate + H2O <=> Guanosine 3',5'-bis(diphosphate) + Orthophosphate (R03409, EC 3.6.1.11, 3.6.1.40). Catalysed by exopolyphosphatase / guanosine-5'-triphosphate,3'-diphosphate pyrophosphatase: QDX25_06270, QDX25_11825.
* Guanosine 3',5'-bis(diphosphate) <=> GDP. Guanosine 3',5'-bis(diphosphate) + H2O <=> GDP + Diphosphate (R00336, EC 3.1.7.2). Catalysed by GTP diphosphokinase / guanosine-3',5'-bis(diphosphate) 3'-diphosphatase: QDX25_03790.
* GTP => 3',5'-Cyclic GMP. GTP <=> 3',5'-Cyclic GMP + Diphosphate (R00434, EC 4.6.1.1). Catalysed by adenylate cyclase: QDX25_05525.
* IDP <=> ITP. ATP + IDP <=> ADP + ITP (R00722, EC 2.7.4.6). Catalysed by nucleoside-diphosphate kinase: ndk.
* ITP => IMP. ITP + H2O <=> IMP + Diphosphate (R00720, EC 3.6.1.66). Catalysed by XTP/dITP diphosphohydrolase: rdgB.
* XTP => Xanthosine 5'-phosphate. XTP + H2O <=> Xanthosine 5'-phosphate + Diphosphate (R02720, EC 3.6.1.66). Catalysed by XTP/dITP diphosphohydrolase: rdgB.
* dIDP <=> dITP. ATP + dIDP <=> ADP + dITP (R03530, EC 2.7.4.6). Catalysed by nucleoside-diphosphate kinase: ndk.
* dITP => 2'-Deoxyinosine 5'-phosphate. dITP + H2O <=> 2'-Deoxyinosine 5'-phosphate + Diphosphate (R03531, EC 3.6.1.66). Catalysed by XTP/dITP diphosphohydrolase: rdgB.
* Adenylyl sulfate => P1,P4-Bis(5'-adenosyl)tetraphosphate. Adenylyl sulfate + ATP <=> Sulfate + P1,P4-Bis(5'-adenosyl)tetraphosphate (R01618, EC 2.7.7.53). Catalysed by ATP adenylyltransferase: QDX25_02320.

## Modules complete in this genome
* De novo purine biosynthesis, PRPP + glutamine => IMP (M00048)
* Adenine ribonucleotide biosynthesis, IMP => ADP,ATP (M00049)
* Guanine ribonucleotide biosynthesis, IMP => GDP,GTP (M00050)
* Deoxyribonucleotide biosynthesis, ADP/GDP/CDP/UDP => dATP/dGTP/dCTP/dUTP (M00053)
* PRPP biosynthesis, ribose-5P => PRPP (M00005)
